Organism: Chryseobacterium piscicola. Proteins placed by automatic annotation (unreviewed entries).

Sub-pathway: FAD from FMN
Step 1 of 1: FAD synthase (EC 2.7.7.2); riboflavin kinase (EC 2.7.1.26). Genes: B0A70_12245 (A0A1N7LQF0)
  FMN + ATP + H(+) = FAD + diphosphate [RHEA:17237]
  riboflavin + ATP = FMN + ADP + H(+) [RHEA:14357]

Pathway: FAD biosynthesis (cofactor biosynthesis) in Chryseobacterium piscicola.
